Propanoate metabolism - Paenibacillus woosongensis
KEGG pathway pwn00640
Organism: Paenibacillus woosongensis (Prokaryotes > Bacteria > Bacilli > Paenibacillus)
The steps and any description are KEGG's general ones. This genome's genes are matched to them by orthology.
Class: Metabolism > Carbohydrate metabolism

Reactions:
* Propanoyl-CoA <=> Propionyladenylate. Propionyladenylate + CoA <=> AMP + Propanoyl-CoA (R00926, EC 6.2.1.1). Catalysed by acetyl-CoA synthetase: acsA (QNH46_15640).
* Propionyladenylate <=> Propanoate. ATP + Propanoate <=> Diphosphate + Propionyladenylate (R01354, EC 6.2.1.1). Catalysed by acetyl-CoA synthetase: acsA.
* Propanoyl-CoA => 2-Oxobutanoate. 2 Oxidized ferredoxin + 2-Oxobutanoate + CoA <=> 2 Reduced ferredoxin + Propanoyl-CoA + CO2 + 2 H+ (R01199, EC 1.2.7.1). Catalysed by pyruvate ferredoxin oxidoreductase alpha subunit: QNH46_11290; pyruvate ferredoxin oxidoreductase gamma subunit: QNH46_11285.
* Propanoyl phosphate <=> Propanoyl-CoA. Propanoyl-CoA + Orthophosphate <=> Propanoyl phosphate + CoA (R00921, EC 2.3.1.8). Catalysed by putative phosphotransacetylase: QNH46_11230.
* 2-Oxobutanoate <=> Propanoyl-CoA. 2-Oxobutanoate + CoA <=> Propanoyl-CoA + Formate (R06987, EC 2.3.1.54). Catalysed by formate C-acetyltransferase: pflB (QNH46_15200).
* Thiamin diphosphate + 2-Oxobutanoate => 2-(alpha-Hydroxypropyl)thiamine diphosphate. 2-Oxobutanoate + Thiamin diphosphate <=> 2-(alpha-Hydroxypropyl)thiamine diphosphate + CO2 (R10996, EC 1.2.4.4). Catalysed by 2-oxoisovalerate dehydrogenase E1 component subunit alpha: QNH46_14905; 2-oxoisovalerate dehydrogenase E1 component subunit beta: QNH46_14900.
* 2-(alpha-Hydroxypropyl)thiamine diphosphate + Enzyme N6-(lipoyl)lysine <=> Enzyme N6-(S-propyldihydrolipoyl)lysine + Thiamin diphosphate (R10997, EC 1.2.4.4). Catalysed by 2-oxoisovalerate dehydrogenase E1 component subunit alpha: QNH46_14905; 2-oxoisovalerate dehydrogenase E1 component subunit beta: QNH46_14900.
* Enzyme N6-(S-propyldihydrolipoyl)lysine => Enzyme N6-(dihydrolipoyl)lysine + Propanoyl-CoA. Propanoyl-CoA + Enzyme N6-(dihydrolipoyl)lysine <=> CoA + Enzyme N6-(S-propyldihydrolipoyl)lysine (R10998, EC 2.3.1.168). Catalysed by 2-oxoisovalerate dehydrogenase E2 component (dihydrolipoyl transacylase): QNH46_14895.
* Enzyme N6-(dihydrolipoyl)lysine => Enzyme N6-(lipoyl)lysine. Enzyme N6-(dihydrolipoyl)lysine + NAD+ <=> Enzyme N6-(lipoyl)lysine + NADH + H+ (R07618, EC 1.8.1.4). Catalysed by dihydrolipoyl dehydrogenase: lpdA (QNH46_13200), lpdA (QNH46_14910).
* Propanoate <=> Propanoyl phosphate. ATP + Propanoate <=> ADP + Propanoyl phosphate (R01353, EC 2.7.2.1). Catalysed by acetate kinase: QNH46_14285.
* Propenoyl-CoA => Propanoyl-CoA. Propanoyl-CoA + NADP+ <=> Propenoyl-CoA + NADPH + H+ (R00919, EC 1.3.1.-). Catalysed by acrylyl-CoA reductase (NADPH): QNH46_11295.
* Acetyl-CoA => Malonyl-CoA. ATP + Acetyl-CoA + HCO3- <=> ADP + Orthophosphate + Malonyl-CoA (R00742, EC 6.4.1.2). Catalysed by acetyl-CoA carboxylase, biotin carboxylase subunit: accC (QNH46_15000); acetyl-CoA carboxylase carboxyl transferase subunit alpha: QNH46_08845; acetyl-CoA carboxylase carboxyl transferase subunit beta: accD (QNH46_08840); acetyl-CoA carboxylase biotin carboxyl carrier protein: accB (QNH46_15005).
* Succinate <=> Succinyl-CoA. ATP + Succinate + CoA <=> ADP + Orthophosphate + Succinyl-CoA (R00405, EC 6.2.1.5). Catalysed by succinyl-CoA synthetase alpha subunit: sucD (QNH46_10760); succinyl-CoA synthetase beta subunit: sucC (QNH46_10755).
* 2-Hydroxybutanoic acid <=> 2-Oxobutanoate. 2-Hydroxybutanoic acid + NAD+ <=> 2-Oxobutanoate + NADH + H+ (R01000, EC 1.1.1.27). Catalysed by L-lactate dehydrogenase: QNH46_13030.
* Glycerone phosphate => Methylglyoxal. Glycerone phosphate <=> Methylglyoxal + Orthophosphate (R01016, EC 4.2.3.3). Catalysed by methylglyoxal synthase: QNH46_14365.
* Hydroxyacetone => Propane-1,2-diol. Propane-1,2-diol + NAD+ <=> Hydroxyacetone + NADH + H+ (R10717, EC 1.1.1.6). Catalysed by glycerol dehydrogenase: QNH46_07645.
* (S)-Lactaldehyde <=> Methylglyoxal. (S)-Lactaldehyde + NADP+ <=> Methylglyoxal + NADPH + H+ (R02260, EC 1.1.1.283). Catalysed by methylglyoxal/glyoxal reductase: QNH46_12475, QNH46_20225.
* (S)-Lactaldehyde <=> Methylglyoxal. (S)-Lactaldehyde + NAD+ <=> Methylglyoxal + NADH + H+ (R10715, EC 1.1.1.6). Catalysed by glycerol dehydrogenase: QNH46_07645.

Compounds on the reference map, across all species:
Acetyl-CoA; Succinate; Thiamin diphosphate; Malonyl-CoA; Succinyl-CoA; beta-Alanine; Propanoyl-CoA; 2-Oxobutanoate; Glycerone phosphate; Propanoate; (S)-Lactate; 3-Oxopropanoate; (S)-Lactaldehyde; Propanal; Acrylic acid; Methylglyoxal; Propane-1,2-diol; (S)-Methylmalonyl-CoA; Propynoate; Lactoyl-CoA; Propenoyl-CoA; 3-Hydroxypropanoate; (R)-Methylmalonyl-CoA; Methylmalonate; 2-Methylcitrate; beta-Alanyl-CoA; Propanoyl phosphate; (Z)-But-2-ene-1,2,3-tricarboxylate; (2S,3R)-3-Hydroxybutane-1,2,3-tricarboxylate; Hydroxyacetone; 3-Hydroxypropionyl-CoA; Propane-1-ol; Propionyladenylate; 2-Hydroxybutanoic acid; 3-Oxopropionyl-CoA; (S)-Methylmalonate semialdehyde; Enzyme N6-(lipoyl)lysine; Enzyme N6-(dihydrolipoyl)lysine; 2-(alpha-Hydroxypropyl)thiamine diphosphate; Enzyme N6-(S-propyldihydrolipoyl)lysine; 2-Methyl-trans-aconitate

Related pathways:
* Glycolysis / Gluconeogenesis; Citrate cycle (TCA cycle); Glycine, serine and threonine metabolism; Cysteine and methionine metabolism; Valine, leucine and isoleucine degradation; beta-Alanine metabolism; Pyruvate metabolism; C5-Branched dibasic acid metabolism; Pantothenate and CoA biosynthesis
